# Protein modification > phosphorylation > protein serine/threonine phosphatase superfamily > PPM/PP2C Mn/Mg-dependent phosphatase families > clade F phosphatase

Organism: Petunia axillaris
Source: MapMan bin assignment (PLAZA 5.0)

Genes assigned to this bin (9):
Peaxi162Scf00001g00036, Peaxi162Scf00845g00034, Peaxi162Scf00904g00011, Peaxi162Scf00003g03546, Peaxi162Scf00392g00517, Peaxi162Scf00069g01724, Peaxi162Scf00744g00039, Peaxi162Scf00066g00164, Peaxi162Scf00459g00025

Identifier: 18.4.25.2.6
Parent bin: Protein modification > phosphorylation > protein serine/threonine phosphatase superfamily > PPM/PP2C Mn/Mg-dependent phosphatase families
